NAD(+) biosynthesis in Ramlibacter humi

Class: Cofactor biosynthesis. Proteins placed by automatic annotation (unreviewed entries).

Sub-pathway: iminoaspartate from L-aspartate (oxidase route)
Step 1 of 1: L-aspartate oxidase (EC 1.4.3.16). Genes: EZ216_09935 (A0A4Z0C136)
  L-aspartate + O2 = iminosuccinate + H2O2 [RHEA:25876]

Sub-pathway: nicotinate D-ribonucleotide from nicotinate
Step 1 of 1: nicotinate phosphoribosyltransferase (EC 6.3.4.21). Genes: pncB (EZ216_07160, A0A4Z0CCU4)
  5-phospho-alpha-D-ribose 1-diphosphate + nicotinate + ATP + H2O = nicotinate beta-D-ribonucleotide + ADP + phosphate + diphosphate [RHEA:36163]

Sub-pathway: quinolinate from L-kynurenine
Step 2 of 3: kynureninase (EC 3.7.1.3). Genes: kynU (EZ216_10795, A0A4Z0BYR5)
  3-hydroxy-L-kynurenine + H2O = 3-hydroxyanthranilate + L-alanine + H(+) [RHEA:25143]
  L-kynurenine + H2O = anthranilate + L-alanine + H(+) [RHEA:16813]

Sub-pathway: quinolinate from iminoaspartate
Step 1 of 1: quinolinate synthase (EC 2.5.1.72). Genes: nadA (EZ216_09930, A0A4Z0C078)
  iminosuccinate + dihydroxyacetone phosphate = quinolinate + phosphate + 2 H2O + H(+) [RHEA:25888]

Sub-pathway: nicotinate D-ribonucleotide from quinolinate
Step 1 of 1: nicotinate-nucleotide diphosphorylase (carboxylating) (EC 2.4.2.19). Genes: EZ216_09925 (A0A4Z0BX80)
  nicotinate beta-D-ribonucleotide + CO2 + diphosphate = quinolinate + 5-phospho-alpha-D-ribose 1-diphosphate + 2 H(+) [RHEA:12733]

Sub-pathway: deamido-NAD(+) from nicotinate D-ribonucleotide
Step 1 of 1: nicotinate-nucleotide adenylyltransferase (EC 2.7.7.18). Genes: nadD (EZ216_03060, A0A4Z0C8Z9)
  nicotinate beta-D-ribonucleotide + ATP + H(+) = deamido-NAD(+) + diphosphate [RHEA:22860]

Sub-pathway: NAD(+) from deamido-NAD(+) (L-Gln route)
Step 1 of 1: NAD(+) synthase (glutamine-hydrolyzing) (EC 6.3.5.1). Genes: nadE (EZ216_04660, A0A4Z0CC28)
  deamido-NAD(+) + L-glutamine + ATP + H2O = L-glutamate + AMP + diphosphate + NAD(+) + H(+) [RHEA:24384]
